Sphingopyxis macrogoltabida 203N

Carbohydrate-active enzymes of this genome, by CAZy family (locus or protein name [GenBank protein]).
Taxonomy ID: 33050
Lineage: cellular organisms; Bacteria; Pseudomonadati; Pseudomonadota; Alphaproteobacteria; Sphingomonadales; Sphingopyxidaceae; Sphingopyxis
Glycoside Hydrolases (GH) in 29 proteins; GlycosylTransferases (GT) in 23 proteins; Polysaccharide Lyases (PL) in 2 proteins; Carbohydrate Esterases (CE) in 1 proteins; Carbohydrate-Binding Modules (CBM) in 2 proteins

GH1
  ATM17_20865 [AMU91471.1]
GH3
  ATM17_12385 [AMU89832.1]
  ATM17_16355 [AMU90597.1]
  ATM17_15530 [AMU90433.1]
GH5
  ATM17_20820 [AMU91463.1]
GH5+CBM6
  ATM17_13100 [AMU89974.1]
GH16
  ATM17_15545 [AMU90436.1]
GH19
  ATM17_12625 [AMU89880.1]
GH23
  ATM17_22070 [AMU91704.1]
  ATM17_08790 [AMU89133.1]
  ATM17_14775 [AMU90294.1]
  ATM17_12105 [AMU89776.1]
  ATM17_06900 [AMU88770.1]
  ATM17_40095 [AMU92882.1]
  ATM17_21600 [AMU91614.1]
  ATM17_13830 (fragment) [AMU90113.1]
  ATM17_05605 (fragment) [AMU88517.1]
  ATM17_24090 [AMU92099.1]
GH25
  ATM17_13085 [AMU89971.1]
GH37
  ATM17_19050 [AMU91114.1]
GH102
  ATM17_00045 [AMU87442.1]
GH103
  ATM17_10810 [AMU89519.1]
GH105
  ATM17_24140 [AMU92109.1]
GH108
  ATM17_06980 [AMU88786.1]
  ATM17_15940 [AMU90514.1]
GH130
  ATM17_08275 [AMU89035.1]
  ATM17_08075 [AMU88997.1]
  ATM17_08110 [AMU89004.1]
GH171
  ATM17_18800 [AMU91066.1]
GT2
  ATM17_26095 [AMU92492.1]
  ATM17_23020 [AMU91887.1]
GT4
  ATM17_22995 [AMU91882.1]
  ATM17_07085 [AMU88806.1]
  ATM17_17060 [AMU90733.1]
  ATM17_02185 [AMU87858.1]
  ATM17_05800 [AMU88556.1]
  ATM17_08070 [AMU88996.1]
  ATM17_23015 [AMU91886.1]
  ATM17_23220 [AMU91926.1]
  ATM17_13035 [AMU89961.1]
  ATM17_01180 [AMU87659.1]
  ATM17_03130 [AMU88044.1]
GT22
  ATM17_25430 [AMU92362.1]
GT28
  ATM17_06025 [AMU88600.1]
GT51
  ATM17_09650 [AMU89300.1]
  ATM17_25025 [AMU92283.1]
  ATM17_23365 [AMU91955.1]
  ATM17_06825 [AMU88756.1]
  ATM17_26050 [AMU92483.1]
GT119
  ATM17_14115 [AMU90169.1]
  ATM17_06020 [AMU88599.1]
GT121
  ATM17_01175 [AMU87658.1]
PL29
  ATM17_23850 [AMU92052.1]
PL38
  ATM17_24150 [AMU92111.1]
CE4
  ATM17_05515 [AMU88501.1]
CBM50+CBM50
  ATM17_04790 [AMU88361.1]